# Polyamine metabolism > polyamine degradation > FAD-dependent polyamine oxidase activities > peroxisomal polyamine oxidase (PAO2/3/4)

Organism: Allium sativum
Source: MapMan bin assignment (PLAZA 5.0)

Genes assigned to this bin (3):
- Asa7G07352
- Asa6G00664
- Asa0G04817

Identifier: 8.5.2.2
Parent bin: Polyamine metabolism > polyamine degradation > FAD-dependent polyamine oxidase activities
